Organism: Alligator mississippiensis. Proteins placed by automatic annotation (unreviewed entries).

Member: 2-methoxy-6-polyprenyl-1,4-benzoquinol methylase (EC 2.1.1.201). Genes: COQ5 (Y1Q_0022788, A0A151N4E2)
  a 2-methoxy-6-(all-trans-polyprenyl)benzene-1,4-diol + S-adenosyl-L-methionine = a 5-methoxy-2-methyl-3-(all-trans-polyprenyl)benzene-1,4-diol + S-adenosyl-L-homocysteine + H(+) [RHEA:28286]
Member: 3-demethylubiquinol 3-O-methyltransferase (EC 2.1.1.64); polyprenyldihydroxybenzoate methyltransferase (EC 2.1.1.114). Genes: COQ3 (Y1Q_0006578, A0A151NUF0)
  a 3-demethylubiquinol + S-adenosyl-L-methionine = a ubiquinol + S-adenosyl-L-homocysteine + H(+) [RHEA:44380]
  a 3-demethylubiquinone + S-adenosyl-L-methionine = a ubiquinone + S-adenosyl-L-homocysteine [RHEA:81215]
  a 3,4-dihydroxy-5-(all-trans-polyprenyl)benzoate + S-adenosyl-L-methionine = a 4-hydroxy-3-methoxy-5-(all-trans-polyprenyl)benzoate + S-adenosyl-L-homocysteine + H(+) [RHEA:44452]
Member: 4-hydroxybenzoate polyprenyltransferase (EC 2.5.1.39). Genes: UBIAD1 (Y1Q_0006057, A0A151N4C1)
  all-trans-decaprenyl diphosphate + 4-hydroxybenzoate = 4-hydroxy-3-(all-trans-decaprenyl)benzoate + diphosphate [RHEA:44564]
  menadiol + (2E,6E,10E)-geranylgeranyl diphosphate = menaquinol-4 + diphosphate [RHEA:74083]
Member: 3-demethoxyubiquinol 3-hydroxylase (EC 1.14.99.60). Genes: COQ7 (Y1Q_0008227, A0A151N181)
  a 5-methoxy-2-methyl-3-(all-trans-polyprenyl)benzene-1,4-diol + AH2 + O2 = a 3-demethylubiquinol + A + H2O [RHEA:50908]
Member: 4-hydroxy-3-methoxy-5-polyprenylbenzoate decarboxylase (EC 4.1.1.130). Genes: COQ4 (Y1Q_0005648, A0A151MFC8)
  a 4-hydroxy-3-methoxy-5-(all-trans-polyprenyl)benzoate + H(+) = a 2-methoxy-6-(all-trans-polyprenyl)phenol + CO2 [RHEA:81179]
Member: 2-methoxy-6-polyprenylphenol 4-hydroxylase (EC 1.14.15.46); 4-hydroxy-3-polyprenylbenzoate 5-hydroxylase (EC 1.14.15.45). Genes: COQ6 (Y1Q_0008921, A0A151NKA4)
  a 2-methoxy-6-(all-trans-polyprenyl)phenol + 2 reduced [2Fe-2S]-[ferredoxin] + O2 + 2 H(+) = a 2-methoxy-6-(all-trans-polyprenyl)benzene-1,4-diol + 2 oxidized [2Fe-2S]-[ferredoxin] + H2O [RHEA:81183]
  a 4-hydroxy-3-(all-trans-polyprenyl)benzoate + 2 reduced [2Fe-2S]-[ferredoxin] + O2 + 2 H(+) = a 3,4-dihydroxy-5-(all-trans-polyprenyl)benzoate + 2 oxidized [2Fe-2S]-[ferredoxin] + H2O [RHEA:81195]
Other members. Genes: COQ9 (Y1Q_0003632, A0A151MSG3), ADCK3 (Y1Q_0013547, A0A151P3E5)

Pathway: ubiquinone biosynthesis (cofactor biosynthesis) in Alligator mississippiensis.
